Galactose metabolism - Eubacterium siraeum V10Sc8a
KEGG pathway esr00052
Organism: Eubacterium siraeum V10Sc8a (Prokaryotes > Bacteria > Clostridia > unclassified Oscillospiraceae)
Projected from a reference pathway through KEGG orthologs, so not all of it need apply to this organism.
Class: Metabolism > Carbohydrate metabolism

[UDP-Galf biosynthesis, UDP-Glc => UDP-Galf (module M01004, complete in this genome)]
Step 1: UDP-glucose <=> UDP-alpha-D-galactose (R00291, EC 5.1.3.2). Catalysed by UDP-glucose 4-epimerase: ES1_16660.
Step 2: UDP-alpha-D-galactose <=> UDP-alpha-D-galactofuranose (R00505, EC 5.4.99.9). Catalysed by UDP-galactopyranose mutase: ES1_08200, ES1_22670.

[Galactose degradation, Leloir pathway, galactose => alpha-D-glucose-1P (module M00632, partly present)]
Step 1: D-Galactose <=> alpha-D-Galactose (R10619, EC 5.1.3.3). Catalysed by aldose 1-epimerase: ES1_18460.
Step 2: alpha-D-Galactose => alpha-D-Galactose 1-phosphate. ATP + alpha-D-Galactose <=> ADP + alpha-D-Galactose 1-phosphate (R01092, EC 2.7.1.6). Catalysed by galactokinase: ES1_08740.
Step 3: alpha-D-Galactose 1-phosphate + UDP-glucose <=> UDP-alpha-D-galactose + D-Glucose 1-phosphate. Reaction R00955. No gene is listed for this step.
Step 4: UDP-alpha-D-galactose <=> UDP-glucose. Reaction R00291 (ES1_16660), as in step 1 of module M01004.

[Further reactions]
D-Tagatose 6-phosphate <=> D-Tagatose 1,6-bisphosphate. D-Tagatose 6-phosphate + ATP <=> D-Tagatose 1,6-bisphosphate + ADP (R03236, EC 2.7.1.11). Catalysed by 6-phosphofructokinase 1: ES1_01030; ATP-dependent phosphofructokinase / diphosphate-dependent phosphofructokinase: ES1_17320, ES1_26030.
D-Tagatose 6-phosphate <=> D-Tagatose 1,6-bisphosphate. CTP + D-Tagatose 6-phosphate <=> CDP + D-Tagatose 1,6-bisphosphate (R03237, EC 2.7.1.11). Catalysed by 6-phosphofructokinase 1: ES1_01030.
D-Tagatose 6-phosphate <=> D-Tagatose 1,6-bisphosphate. UTP + D-Tagatose 6-phosphate <=> UDP + D-Tagatose 1,6-bisphosphate (R03238, EC 2.7.1.11). Catalysed by 6-phosphofructokinase 1: ES1_01030.
D-Tagatose 6-phosphate <=> D-Tagatose 1,6-bisphosphate. ITP + D-Tagatose 6-phosphate <=> IDP + D-Tagatose 1,6-bisphosphate (R03239, EC 2.7.1.11). Catalysed by 6-phosphofructokinase 1: ES1_01030.
D-Galactose <=> D-Tagatose (R13545, EC 5.3.1.4). Catalysed by L-arabinose isomerase: ES1_23430.
Lactose => alpha-D-Glucose + D-Galactose. Lactose + H2O <=> alpha-D-Glucose + D-Galactose (R01678, EC 3.2.1.23). Catalysed by beta-galactosidase: ES1_16880, ES1_24960.
alpha-D-Glucose <=> alpha-D-Glucose 6-phosphate. ATP + alpha-D-Glucose <=> ADP + alpha-D-Glucose 6-phosphate (R01786, EC 2.7.1.2). Catalysed by glucokinase: ES1_01100, ES1_17470.
Galactan => D-Galactose. Galactan + H2O <=> D-Galactose + Galactan (R01105, EC 3.2.1.23). Catalysed by beta-galactosidase: ES1_16880, ES1_24960; beta-galactosidase: ES1_17590.
alpha-D-Galactosyl-(1->3)-1D-myo-inositol <=> D-Galactose + myo-Inositol. alpha-D-Galactosyl-(1->3)-1D-myo-inositol + H2O <=> myo-Inositol + D-Galactose (R01194, EC 3.2.1.22). Catalysed by alpha-galactosidase: ES1_05550, ES1_05860, ES1_16690.
Raffinose => Sucrose. Raffinose + H2O <=> D-Galactose + Sucrose (R01103, EC 3.2.1.22). Catalysed by alpha-galactosidase: ES1_05550, ES1_05860, ES1_16690.
Melibiose => D-Galactose + D-Glucose. Melibiose + H2O <=> D-Galactose + D-Glucose (R01101, EC 3.2.1.22). Catalysed by alpha-galactosidase: ES1_05550, ES1_05860, ES1_16690.
Stachyose => D-Galactose + Raffinose. Stachyose + H2O <=> Raffinose + D-Galactose (R03634, EC 3.2.1.22). Catalysed by alpha-galactosidase: ES1_05550, ES1_05860, ES1_16690.
D-Gal alpha 1->6D-Gal alpha 1->6D-Glucose => Melibiose + D-Galactose. D-Gal alpha 1->6D-Gal alpha 1->6D-Glucose + H2O <=> D-Galactose + Melibiose (R05549, EC 3.2.1.22). Catalysed by alpha-galactosidase: ES1_05550, ES1_05860, ES1_16690.
D-Glucose 1-phosphate <=> UDP-glucose. UTP + D-Glucose 1-phosphate <=> Diphosphate + UDP-glucose (R00289, EC 2.7.7.9). Catalysed by UTP--glucose-1-phosphate uridylyltransferase: ES1_07540.
D-Glucose 1-phosphate <=> alpha-D-Glucose 6-phosphate (R00959, EC 5.4.2.2). Catalysed by phosphoglucomutase: ES1_08860.
3-beta-D-Galactosyl-sn-glycerol <=> Glycerol + D-Galactose. 3-beta-D-Galactosyl-sn-glycerol + H2O <=> D-Galactose + Glycerol (R01104, EC 3.2.1.22). Catalysed by alpha-galactosidase: ES1_05550, ES1_05860, ES1_16690.
Epimelibiose <=> D-Mannose + D-Galactose. Epimelibiose + H2O <=> D-Mannose + D-Galactose (R01329, EC 3.2.1.22). Catalysed by alpha-galactosidase: ES1_05550, ES1_05860, ES1_16690.
Melibiitol <=> D-Sorbitol + D-Galactose. Melibiitol + H2O <=> D-Sorbitol + D-Galactose (R02926, EC 3.2.1.22). Catalysed by alpha-galactosidase: ES1_05550, ES1_05860, ES1_16690.

[Compounds on the reference map, across all species]
UDP-glucose; D-Glucose; UDP-alpha-D-galactose; D-Fructose 6-phosphate; Sucrose; D-Fructose; D-Glucose 1-phosphate; Glycerone phosphate; Glycerol; D-Glyceraldehyde 3-phosphate; D-Galactose; myo-Inositol; D-Mannose; Lactose; alpha-D-Glucose; alpha-D-Galactose 1-phosphate; Raffinose; D-Glyceraldehyde; alpha-D-Glucose 6-phosphate; D-Sorbitol; D-Tagatose; D-Galactonate; alpha-D-Galactose; D-Tagatose 6-phosphate; D-Galactose 6-phosphate; N-Acetyl-D-galactosamine; 2-Dehydro-3-deoxy-D-galactonate; alpha-D-Galactosyl-(1->3)-1D-myo-inositol; 2-Dehydro-3-deoxy-6-phospho-D-galactonate; Stachyose; Galactitol; D-Galactosamine; D-Galactono-1,5-lactone; D-Galactono-1,4-lactone; UDP-alpha-D-galactofuranose; D-Tagatose 1,6-bisphosphate; Lactose 6'-phosphate; Melibiitol; Epimelibiose; 3-beta-D-Galactosyl-sn-glycerol; Melibiose; D-Gal alpha 1->6D-Gal alpha 1->6D-Glucose; Galactan; Galactitol 1-phosphate; N-Acetyl-D-galactosamine 6-phosphate; D-Galactosamine 6-phosphate

[Modules complete in this genome]
UDP-Galf biosynthesis, UDP-Glc => UDP-Galf (M01004)

[Related pathways]
Glycolysis / Gluconeogenesis; Pentose phosphate pathway; Pentose and glucuronate interconversions; Fructose and mannose metabolism; Amino sugar and nucleotide sugar metabolism
